A/V-type ATP synthase in Ndongobacter massiliensis Marseille-P3170T

Genome GCF_900120375.1 (Tissierellia); 7 of 8 orthologous groups present.

- NtpA, Archaeal/vacuolar-type H+-ATPase catalytic subunit A/Vma1 (COG1155; EC 7.1.2.2): BQ7385_RS05440 (WP_072514603.1, 591 aa), BQ7385_RS07840 (WP_072514982.1, 598 aa)
  ATP + H2O + 4 H(+)(in) = ADP + phosphate + 5 H(+)(out)
- NtpB, Archaeal/vacuolar-type H+-ATPase subunit B/Vma2 (COG1156; EC 7.1.2.2): BQ7385_RS05435 (WP_072514602.1, 470 aa), BQ7385_RS07845 (WP_072515279.1, 471 aa)
  ATP + H2O + 4 H(+)(in) = ADP + phosphate + 5 H(+)(out)
- NtpI, Archaeal/vacuolar-type H+-ATPase subunit I/STV1 (COG1269; EC 7.1.2.2): BQ7385_RS05465 (WP_157885433.1, 644 aa), BQ7385_RS07820 (WP_072514978.1, 636 aa)
  ATP + H2O + 4 H(+)(in) = ADP + phosphate + 5 H(+)(out)
- NtpE, Archaeal/vacuolar-type H+-ATPase subunit E/Vma4 (COG1390; EC 7.1.2.2): BQ7385_RS05455 (WP_072514606.1, 198 aa), BQ7385_RS07835 (WP_072514981.1, 196 aa)
  ATP + H2O + 4 H(+)(in) = ADP + phosphate + 5 H(+)(out)
- NtpD, Archaeal/vacuolar-type H+-ATPase subunit D/Vma8 (COG1394; EC 7.1.2.2): BQ7385_RS05430 (WP_072514601.1, 216 aa), BQ7385_RS07850 (WP_072514983.1, 211 aa)
  ATP + H2O + 4 H(+)(in) = ADP + phosphate + 5 H(+)(out)
- NtpF, Archaeal/vacuolar-type H+-ATPase subunit F/Vma7 (COG1436; EC 7.1.2.2): BQ7385_RS05445 (WP_072514604.1, 102 aa), BQ7385_RS07830 (WP_072514980.1, 109 aa)
  ATP + H2O + 4 H(+)(in) = ADP + phosphate + 5 H(+)(out)
- NtpC, Archaeal/vacuolar-type H+-ATPase subunit C/Vma6 (COG1527; EC 7.1.2.2): BQ7385_RS05450 (WP_072514605.1, 330 aa), BQ7385_RS07815 (WP_072514977.1, 370 aa)
  ATP + H2O + 4 H(+)(in) = ADP + phosphate + 5 H(+)(out)
Not found in this genome: NtpH (COG2811)
